Carbon fixation in photosynthetic organisms - Enterobacteriaceae bacterium S05
KEGG pathway ebu00710
Organism: Enterobacteriaceae bacterium S05 (Prokaryotes > Bacteria > Enterobacteria > unclassified Enterobacteriaceae)
The steps and any description are KEGG's general ones. This genome's genes are matched to them by orthology.
Class: Metabolism > Energy metabolism

## CAM (Crassulacean acid metabolism), dark (module M00168, complete in this genome)
1. Phosphoenolpyruvate + CO2 => Oxaloacetate. Orthophosphate + Oxaloacetate <=> H2O + Phosphoenolpyruvate + CO2 (R00345, EC 4.1.1.31). Catalysed by phosphoenolpyruvate carboxylase: CUC76_14895.
2. Oxaloacetate => (S)-Malate. (S)-Malate + NAD+ <=> Oxaloacetate + NADH + H+ (R00342, EC 1.1.1.37). Catalysed by malate dehydrogenase: CUC76_18090.

## Reductive pentose phosphate cycle (Calvin cycle) (module M00165, partly present)
1. CO2 + D-Ribulose 1,5-bisphosphate => 3-Phospho-D-glycerate. Reaction R00024. No gene is listed for this step.
2. 3-Phospho-D-glycerate => 3-Phospho-D-glyceroyl phosphate. ATP + 3-Phospho-D-glycerate <=> ADP + 3-Phospho-D-glyceroyl phosphate (R01512, EC 2.7.2.3). Catalysed by phosphoglycerate kinase: pgk (CUC76_19515).
3. 3-Phospho-D-glyceroyl phosphate => D-Glyceraldehyde 3-phosphate. D-Glyceraldehyde 3-phosphate + Orthophosphate + NAD+ <=> 3-Phospho-D-glyceroyl phosphate + NADH + H+ (R01061, EC 1.2.1.12). Catalysed by glyceraldehyde 3-phosphate dehydrogenase (phosphorylating): gap (CUC76_03505), CUC76_04715.
4. D-Glyceraldehyde 3-phosphate <=> Glycerone phosphate (R01015, EC 5.3.1.1). Catalysed by triosephosphate isomerase (TIM): CUC76_16115.
5. D-Glyceraldehyde 3-phosphate + Glycerone phosphate => D-Fructose 1,6-bisphosphate. D-Fructose 1,6-bisphosphate <=> Glycerone phosphate + D-Glyceraldehyde 3-phosphate (R01068, EC 4.1.2.13). Catalysed by fructose-bisphosphate aldolase, class II: fba (CUC76_09845), CUC76_15150, CUC76_19520; fructose-bisphosphate aldolase, class I: CUC76_23735.
6. D-Fructose 1,6-bisphosphate => D-Fructose 6-phosphate. D-Fructose 1,6-bisphosphate + H2O <=> D-Fructose 6-phosphate + Orthophosphate (R00762, EC 3.1.3.11). Catalysed by fructose-1,6-bisphosphatase II: glpX (CUC76_16135); fructose-1,6-bisphosphatase I: CUC76_12930.
7. D-Fructose 6-phosphate + D-Glyceraldehyde 3-phosphate <=> D-Erythrose 4-phosphate + D-Xylulose 5-phosphate (R01067, EC 2.2.1.1). Catalysed by transketolase: CUC76_07195, CUC76_07200, CUC76_08405, CUC76_08410, tkt (CUC76_19505), tkt (CUC76_22370).
8. D-Erythrose 4-phosphate + Glycerone phosphate => Sedoheptulose 1,7-bisphosphate. Sedoheptulose 1,7-bisphosphate <=> Glycerone phosphate + D-Erythrose 4-phosphate (R01829, EC 4.1.2.13). Catalysed by fructose-bisphosphate aldolase, class II: fba, CUC76_15150, CUC76_19520; fructose-bisphosphate aldolase, class I: CUC76_23735.
9. From the product of step 7: D-Erythrose 4-phosphate + D-Fructose 6-phosphate => Sedoheptulose 7-phosphate + D-Glyceraldehyde 3-phosphate. Sedoheptulose 7-phosphate + D-Glyceraldehyde 3-phosphate <=> D-Erythrose 4-phosphate + D-Fructose 6-phosphate (R08575, EC 2.2.1.2). Catalysed by transaldolase: tal (CUC76_11640), tal (CUC76_22375).
10. From the product of step 8: Sedoheptulose 1,7-bisphosphate => Sedoheptulose 7-phosphate. Reaction R01845. No gene is listed for this step.
11. Sedoheptulose 7-phosphate + D-Glyceraldehyde 3-phosphate <=> D-Ribose 5-phosphate + D-Xylulose 5-phosphate (R01641, EC 2.2.1.1). Catalysed by transketolase: CUC76_07195, CUC76_07200, CUC76_08405, CUC76_08410, tkt.
12. D-Ribose 5-phosphate <=> D-Ribulose 5-phosphate (R01056, EC 5.3.1.6). Catalysed by ribose 5-phosphate isomerase A: CUC76_19545.
13. From the product of step 11: D-Xylulose 5-phosphate => D-Ribulose 5-phosphate. D-Ribulose 5-phosphate <=> D-Xylulose 5-phosphate (R01529, EC 5.1.3.1). Catalysed by ribulose-phosphate 3-epimerase: CUC76_17480.
14. D-Ribulose 5-phosphate => D-Ribulose 1,5-bisphosphate. ATP + D-Ribulose 5-phosphate <=> ADP + D-Ribulose 1,5-bisphosphate (R01523, EC 2.7.1.19). Catalysed by phosphoribulokinase: CUC76_17565.

## Further reactions
  Oxaloacetate => Phosphoenolpyruvate. ATP + Oxaloacetate <=> ADP + Phosphoenolpyruvate + CO2 (R00341, EC 4.1.1.49). Catalysed by phosphoenolpyruvate carboxykinase (ATP): pckA (CUC76_17395), pckA (CUC76_25185).
  (S)-Malate <=> Pyruvate + CO2. (S)-Malate + NADP+ <=> Pyruvate + CO2 + NADPH + H+ (R00216, EC 1.1.1.40). Catalysed by malate dehydrogenase (oxaloacetate-decarboxylating)(NADP+): CUC76_22380.

## Modules complete in this genome
  CAM (Crassulacean acid metabolism), dark (M00168)
